A KEGG organism pathway
Organism: Photobacterium ganghwense (Prokaryotes > Bacteria > other Gammaproteobacteria > Photobacterium)
Derived from the reference map by orthology, which does not show that the pathway is active here.
Only part of this genome's gene assignments is listed here.

Reactions
UDP-glucose <=> UDP-glucuronate. UDP-glucose + H2O + 2 NAD+ <=> UDP-glucuronate + 2 NADH + 2 H+ (R00286, EC 1.1.1.22). Catalysed by UDPglucose 6-dehydrogenase: FH974_11265, FH974_11305.
D-Glucose 1-phosphate => UDP-glucose. UTP + D-Glucose 1-phosphate <=> Diphosphate + UDP-glucose (R00289, EC 2.7.7.9). Catalysed by UTP--glucose-1-phosphate uridylyltransferase: galU (FH974_11170), galU (FH974_11300); UTP---glucose-1-phosphate uridylyltransferase: FH974_06600.
L-Xylulose <=> L-Xylulose 1-phosphate. ATP + L-Xylulose <=> ADP + L-Xylulose 1-phosphate (R01902, EC 2.7.1.5). Catalysed by rhamnulokinase: rhaB (FH974_23925).
L-Xylulose 1-phosphate <=> Glycerone phosphate + Glycolaldehyde (R01785, EC 4.1.2.19). Catalysed by rhamnulose-1-phosphate aldolase: rhaD (FH974_23940).
Pectate => 4-(4-Deoxy-alpha-D-gluc-4-enuronosyl)-D-galacturonate. Pectate <=> 4-(4-Deoxy-alpha-D-gluc-4-enuronosyl)-D-galacturonate + Pectate (R02361, EC 4.2.2.9). Catalysed by pectate disaccharide-lyase: FH974_23475.
4-(4-Deoxy-alpha-D-gluc-4-enuronosyl)-D-galacturonate => 5-Dehydro-4-deoxy-D-glucuronate. 4-(4-Deoxy-alpha-D-gluc-4-enuronosyl)-D-galacturonate <=> 2 5-Dehydro-4-deoxy-D-glucuronate (R04382, EC 4.2.2.6). Catalysed by oligogalacturonide lyase: FH974_23485.
Digalacturonate => 4-Deoxy-L-threo-hex-4-enopyranuronate. Digalacturonate <=> 4-Deoxy-L-threo-hex-4-enopyranuronate + D-Galacturonate (R13198, EC 4.2.2.6). Catalysed by oligogalacturonide lyase: FH974_23485.
4-Deoxy-L-threo-hex-4-enopyranuronate <=> 5-Dehydro-4-deoxy-D-glucuronate (R13196, EC 4.2.99.25). Catalysed by unsaturated pyranuronate lyase: FH974_23420.
2-Dehydro-3-deoxy-D-gluconate <=> (4S)-4,6-Dihydroxy-2,5-dioxohexanoate. 2-Dehydro-3-deoxy-D-gluconate + NAD+ <=> (4S)-4,6-Dihydroxy-2,5-dioxohexanoate + NADH + H+ (R01542, EC 1.1.1.127). Catalysed by 2-dehydro-3-deoxy-D-gluconate 5-dehydrogenase: kduD (FH974_23410).
D-Ribulose 5-phosphate <=> D-Xylulose 5-phosphate (R01529, EC 5.1.3.1). Catalysed by ribulose-phosphate 3-epimerase: FH974_01110.

Name of this pathway: Pentose and glucuronate interconversions - Photobacterium ganghwense
KEGG pathway pgh00040
Class: Metabolism > Carbohydrate metabolism
